A KEGG organism pathway
Organism: Pedobacter ginsengisoli (Prokaryotes > Bacteria > Bacteroidota > Pedobacter)
Derived from the reference map by orthology, which does not show that the pathway is active here.
Only part of this genome's gene assignments is listed here.

Reactions
- Homogentisate => 4-Maleylacetoacetate. Homogentisate + Oxygen <=> 4-Maleylacetoacetate (R02519, EC 1.13.11.5). Catalysed by homogentisate 1,2-dioxygenase: CPT03_12730.
- 4-Fumarylacetoacetate => Fumarate + Acetoacetate. Acetoacetate + Fumarate <=> 4-Fumarylacetoacetate + H2O (R01364, EC 3.7.1.2). Catalysed by fumarylacetoacetate (FAA) hydrolase: CPT03_12725.

This pathway is Styrene degradation - Pedobacter ginsengisoli.
KEGG pathway pgs00643
Class: Metabolism > Xenobiotics biodegradation and metabolism
